Organism: Azospirillum ramasamyi. Proteins placed by automatic annotation (unreviewed entries).

Sub-pathway: GMP from XMP (L-Gln route)
Step 1 of 1: GMP synthase (glutamine-hydrolyzing) (EC 6.3.5.2). Genes: guaA (DM194_05875, A0A2U9S2Q8)
  XMP + L-glutamine + ATP + H2O = GMP + L-glutamate + AMP + diphosphate + 2 H(+) [RHEA:11680]

Pathway: GMP biosynthesis (purine metabolism) in Azospirillum ramasamyi.
